Steroid biosynthesis - Burkholderia mayonis
KEGG pathway buu00100
Organism: Burkholderia mayonis (Prokaryotes > Bacteria > Betaproteobacteria > Burkholderia)
Genes are placed on KEGG's reference pathway by orthology. The organism may not use every step.
Class: Metabolism > Lipid metabolism

Reactions:
trans,trans-Farnesyl diphosphate => Presqualene diphosphate. 2 trans,trans-Farnesyl diphosphate <=> Diphosphate + Presqualene diphosphate (R00702, EC 2.5.1.21). Catalysed by farnesyl-diphosphate farnesyltransferase: WS70_18550.
Presqualene diphosphate => Squalene. Presqualene diphosphate + NADPH + H+ <=> Diphosphate + Squalene + NADP+ (R02872, EC 2.5.1.21). Catalysed by farnesyl-diphosphate farnesyltransferase: WS70_18550.
